Organism: Bordetella genomosp. 10. Proteins placed by automatic annotation (unreviewed entries).

Member: mannonate dehydratase (EC 4.2.1.8). Genes: CAL29_26605 (A0A261S3F4)
  D-mannonate = 2-dehydro-3-deoxy-D-gluconate + H2O [RHEA:20097]

Pathway: pentose and glucuronate interconversion (carbohydrate metabolism) in Bordetella genomosp. 10.
